Organism: Gallus gallus

Ligands in cell-cell communication lists:
- ALCAM (CD166 antigen): listed by ConnectomeDB2025; inferred from the human pair; PMID 16352806
- CD72: listed by ConnectomeDB2025; inferred from the human pair; PMID 39026665
- CDCP1: listed by ConnectomeDB2025; inferred from the human pair; PMID 28760953, 39455095

Receptor: CD6